Organism: Galdieria sulphuraria
Source: MapMan bin assignment (Mercator4 X4, Ensembl Plants 39)

Hsp (heat-shock-responsive protein) families (18):
Gasu_03700, Gasu_07100, Gasu_12870, Gasu_16120, Gasu_17030, Gasu_21380, Gasu_24310, Gasu_36070, Gasu_36680, Gasu_40160, Gasu_40230, Gasu_40400, Gasu_47880, Gasu_51530, Gasu_52780, Gasu_55830, Gasu_57530, Gasu_58930

MapMan bin: External stimuli response > temperature
Identifier: 26.3
Parent bin: External stimuli response
Child terms with annotated genes: External stimuli response > temperature > Hsp (heat-shock-responsive protein) families (18)
